Lagging strand synthesis

Organism: Oryza glumaepatula
Source: Plant Reactome R-OGU-9675885

Inferred computationally, by protein orthology, from the curated rice pathway; names of forms and residue numbers follow that pathway's proteins.

Parent pathway: DNA strand Elongation

Steps in order:

Step 1: Formation of Okazaki fragments
Inputs: Processive complex
Outputs: Processive complex:Okazaki fragment
Takes place in: nucleoplasm
Catalysed by: DNA polymerase delta tetramer, DNA-directed DNA polymerase activity (EC 2.7.7.7)
Where:
  Processive complex = complex of DNA polymerase delta tetramer, RNA primer:DNA primer:origin duplex:PCNA homotrimer
  DNA polymerase delta tetramer = complex of OGLUM11G05140, OGLUM03G02220, OGLUM01G07650, OGLUM09G17260
  RNA primer:DNA primer:origin duplex:PCNA homotrimer = complex of RNA primer:origin duplex:DNA primer, PCNA homotrimer
  RNA primer:origin duplex:DNA primer = complex of DNA primer, RNA primer:origin duplex:DNA polymerase alpha:primase complex
  RNA primer:origin duplex:DNA polymerase alpha:primase complex = complex of RNA primer, origin of replication, DNA polymerase alpha:primase
  DNA polymerase alpha:primase = complex of OGLUM01G42820, OGLUM12G08540, OGLUM07G10630, Ghost homologue of POLA4
  PCNA homotrimer = complex of 3 OGLUM02G37640
  Processive complex:Okazaki fragment = complex of Processive complex, Okazaki fragment
Follows, from another pathway: Formation of Processive complex (in Leading strand synthesis)
Followed by: step 2

Step 2: Formation of Flap intermediate
Inputs: Processive complex:Okazaki fragment
Outputs: Processive complex:Okazaki fragment:Flap
Takes place in: nucleoplasm
Where:
  Processive complex:Okazaki fragment:Flap = complex of Processive complex:Okazaki fragment, Flap
Followed by: step 3

Step 3: Binding of RPA to the Flap
Inputs: RPA-C + Processive complex:Okazaki fragment:Flap
Outputs: Processive complex:Okazaki fragment:Flap:RPA heterotrimer
Takes place in: nucleoplasm
Where:
  RPA-C = complex of OGLUM01G11010, Ghost homologue of RPA1C, OGLUM06G27120
  Processive complex:Okazaki fragment:Flap:RPA heterotrimer = complex of Processive complex:Okazaki fragment:Flap, RPA-C

Members (10): OGLUM01G07650, OGLUM01G11010, OGLUM01G42820, OGLUM02G37640, OGLUM03G02220, OGLUM06G27120, OGLUM07G10630, OGLUM09G17260, OGLUM11G05140, OGLUM12G08540